Biosynthesis of siderophore group nonribosomal peptides - Vibrio europaeus
KEGG pathway veu01053
Organism: Vibrio europaeus (Prokaryotes > Bacteria > other Gammaproteobacteria > Vibrio)
The steps and any description are KEGG's general ones. This genome's genes are matched to them by orthology.
Class: Metabolism > Metabolism of terpenoids and polyketides

Reactions:
Chorismate <=> Isochorismate (R01717, EC 5.4.4.2). Catalysed by menaquinone-specific isochorismate synthase: IXK98_18815.
2,3-Dihydroxybenzoate => Enterochelin. 6 ATP + 3 2,3-Dihydroxybenzoate + 3 L-Serine <=> Enterochelin + 6 AMP + 6 Diphosphate (R07644, EC 6.3.2.14). Catalysed by enterobactin synthetase component D / holo-[acyl-carrier protein] synthase: IXK98_00830, IXK98_24020.

Compounds on the reference map, across all species:
Citrate; 2,3-Dihydroxybenzoate; 3,4-Dihydroxybenzoate; Chorismate; Spermidine; Salicylate; Isochorismate; 3-Dehydroshikimate; (2S,3S)-2,3-Dihydro-2,3-dihydroxybenzoate; Enterochelin; Vibriobactin; Pyochelin; Yersiniabactin; Mycobactin S; Corynebactin; Myxochelin A; Myxochelin B; 3,4-Dihydroxybenzoyl-[aryl-carrier protein]; (3,4-Dihydroxybenzoyl)adenylate; N-Citryl-spermidine; N1-(3,4-Dihydroxybenzoyl)-N8-citryl spermidine; N8,N'8-Citryl-bis(spermidine); N1-(3,4-Dihydroxybenzoyl)-N8,N'8-citryl-bis(spermidine); Petrobactin

Related pathways:
Phenylalanine, tyrosine and tryptophan biosynthesis
